Butanoate metabolism in Salicibibacter halophilus

Class: Lipid metabolism. Proteins placed by automatic annotation (unreviewed entries).

Other members. Genes: EPH95_14705 (A0A514LKC5)
